Amino sugar and nucleotide sugar metabolism in Kluyveromyces marxianus
Subsystem of Kluyveromyces_marxianus (Yeast-Species-GEMs, models), a genome-scale metabolic model of Kluyveromyces marxianus. It holds 21 reactions and 23 genes.

- ATP + D-galactose => ADP + alpha-D-galactose 1-phosphate + H+ in the cytoplasm. galactokinase (EC 2.7.1.6), encoded by GAL1.
- alpha-D-galactose 1-phosphate + H+ + UTP => diphosphate + UDP-D-galactose in the cytoplasm. galactose-1-phosphate uridylyltransferase (EC 2.7.7.12), encoded by GAL7.
- UDP-D-glucose <=> UDP-D-galactose in the cytoplasm. UDPglucose 4-epimerase (EC 5.1.3.2, 5.1.3.3), encoded by GAL10.
- alpha-D-galactose 1-phosphate + UDP-D-glucose <=> D-glucose 1-phosphate + UDP-D-galactose in the cytoplasm. UDPglucose--hexose-1-phosphate uridylyltransferase (EC 2.7.7.12), encoded by GAL7.
- D-glucose 6-phosphate <=> D-glucose 1-phosphate in the cytoplasm. phosphoglucomutase (EC 5.4.2.2), encoded by PGM2 or PGM1.
- D-glucose 1-phosphate + H+ + UTP <=> diphosphate + UDP-D-glucose in the cytoplasm. UTP-glucose-1-phosphate uridylyltransferase (EC 2.7.7.9), encoded by UGP1.
- ATP + D-fructose => ADP + D-fructose 6-phosphate + H+ in the cytoplasm. hexokinase (D-fructose:ATP) (EC 2.7.1.1), encoded by HXK1 or HXK2.
- D-glucose 6-phosphate <=> D-fructose 6-phosphate in the cytoplasm. glucose-6-phosphate isomerase (EC 5.3.1.9), encoded by PGI1.
- D-fructose 6-phosphate + L-glutamine => alpha-D-glucosamine 6-phosphate + L-glutamate in the cytoplasm. glutamine-fructose-6-phosphate transaminase (EC 2.6.1.16), encoded by GFA1.
- acetyl-CoA + alpha-D-glucosamine 6-phosphate <=> coenzyme A + H+ + N-acetyl-D-glucosamine 6-phosphate in the cytoplasm. N-acetylglucosamine-6-phosphate synthase (EC 2.3.1.4), encoded by GNA1.
- N-acetyl-D-glucosamine 6-phosphate <=> N-acetyl-alpha-D-glucosamine 1-phosphate in the cytoplasm. phosphoacetylglucosamine mutase (EC 5.4.2.3), encoded by PCM1.
- H+ + N-acetyl-alpha-D-glucosamine 1-phosphate + UTP <=> diphosphate + UDP-N-acetyl-alpha-D-glucosamine in the cytoplasm. UDP-N-acetylglucosamine diphosphorylase (EC 2.7.7.23), encoded by QRI1.
- UDP-N-acetyl-alpha-D-glucosamine => chitin + H+ + UDP in the cytoplasm. chitin synthase (EC 2.4.1.16), encoded by CHS3 or CHS2 or CHS1.
- chitin [cytoplasm] + H2O [cytoplasm] => acetate [cytoplasm] + chitosan [cell envelope] + H+ [cytoplasm]. chitin deacetylase (EC 3.5.1.41), encoded by CDA1 or CDA2.
- alpha-D-glucosamine 1-phosphate <=> alpha-D-glucosamine 6-phosphate in the cytoplasm. phosphoglucosamine mutase (EC 5.4.2.3), encoded by PCM1.
- D-mannose 6-phosphate <=> D-fructose 6-phosphate in the cytoplasm. mannose-6-phosphate isomerase (EC 5.3.1.8), encoded by PMI40.
- ATP + D-glucose => ADP + D-glucose 6-phosphate + H+ in the cytoplasm. hexokinase (D-glucose:ATP) (EC 2.7.1.1, 2.7.1.2), encoded by GLK1 or HXK1 or HXK2.
- ATP + D-mannose => ADP + D-mannose 6-phosphate + H+ in the cytoplasm. hexokinase (D-mannose:ATP) (EC 2.7.1.1), encoded by HXK1 or HXK2.
- D-mannose 1-phosphate <=> D-mannose 6-phosphate in the cytoplasm. phosphomannomutase (EC 5.4.2.8), encoded by SEC53.
- D-mannose 1-phosphate + GTP + H+ => diphosphate + GDP-alpha-D-mannose in the cytoplasm. mannose-1-phosphate guanylyltransferase (EC 2.7.7.13), encoded by PSA1.
- alpha-D-ribose 1-phosphate(2-) <=> ribose-5-phosphate in the cytoplasm. phosphopentomutase (EC 5.4.2.2, 5.4.2.7), encoded by PGM1 or PGM2 or PRM15.